Phytohormone action > gibberellin > modification and degradation
Oryza sativa Japonica Group, MapMan bin assignment (MapMan store resource 541)

Identifier: 11.6.3
Parent bin: Phytohormone action > gibberellin
Child terms with annotated genes: Phytohormone action > gibberellin > modification and degradation > gibberellin modification enzyme (ELA) (4); Phytohormone action > gibberellin > modification and degradation > SAM-dependent carboxyl methyltransferase (GAMT) (4); Phytohormone action > gibberellin > modification and degradation > gibberellin-A12 hydration enzyme (GAS2) (2); Phytohormone action > gibberellin > modification and degradation > gibberellin 2-oxidase (Ga2-Ox) (5)

Phytohormone action > gibberellin > modification and degradation > gibberellin modification enzyme (ELA) (4):
LOC4332734, LOC4339131, LOC4344303, LOC4351346

Phytohormone action > gibberellin > modification and degradation > SAM-dependent carboxyl methyltransferase (GAMT) (4):
- LOC107276390 (indole-3-acetate O-methyltransferase 1-like)
- LOC107276179 (indole-3-acetate O-methyltransferase 1)
- LOC107276275 (indole-3-acetate O-methyltransferase 1-like)
- LOC4340899 (indole-3-acetate O-methyltransferase 1-like)

Phytohormone action > gibberellin > modification and degradation > gibberellin-A12 hydration enzyme (GAS2) (2):
LOC4346321 LOC4347916

Phytohormone action > gibberellin > modification and degradation > gibberellin 2-oxidase (Ga2-Ox) (5):
LOC4339600, LOC_Os05g11810, LOC4325145, LOC4325537, LOC4339310
